Chorismate biosynthesis in Brevibacillus centrosporus

Class: Metabolic intermediate biosynthesis. Proteins placed by automatic annotation (unreviewed entries).

Sub-pathway: chorismate from D-erythrose 4-phosphate and phosphoenolpyruvate
Step 2 of 7: 3-dehydroquinate synthase (EC 4.2.3.4). Genes: aroB (SAMN05518846_11271, A0A1I3YX82), aroB (SAMN05518846_1285, A0A1I4E436)
  7-phospho-2-dehydro-3-deoxy-D-arabino-heptonate = 3-dehydroquinate + phosphate [RHEA:21968]
Step 3 of 7: 3-dehydroquinate dehydratase (EC 4.2.1.10). Genes: aroQ (SAMN05518846_105227, A0A1I3U4G8), aroQ (SAMN05518846_12816, A0A1I4E4R0)
  3-dehydroquinate = 3-dehydroshikimate + H2O [RHEA:21096]
Step 4 of 7: shikimate dehydrogenase (NADP(+)) (EC 1.1.1.25); quinate/shikimate dehydrogenase [NAD(P)(+)] (EC 1.1.1.282); quinate/shikimate dehydrogenase (NAD(+)) (EC 1.1.1.24). Genes: aroE (SAMN05518846_10884, A0A1I3WHM2)
  shikimate + NADP(+) = 3-dehydroshikimate + NADPH + H(+) [RHEA:17737]
  shikimate + NAD(+) = 3-dehydroshikimate + NADH + H(+) [RHEA:17741]
  L-quinate + NAD(+) = 3-dehydroquinate + NADH + H(+) [RHEA:22364]
Step 5 of 7: shikimate kinase (EC 2.7.1.71). Genes: aroK (SAMN05518846_105202, A0A1I3U554)
  shikimate + ATP = 3-phosphoshikimate + ADP + H(+) [RHEA:13121]
Step 6 of 7: 3-phosphoshikimate 1-carboxyvinyltransferase (EC 2.5.1.19). Genes: aroA (SAMN05518846_11281, A0A1I3YXY0), aroA (SAMN05518846_12825, A0A1I4E6Z5)
  3-phosphoshikimate + phosphoenolpyruvate = 5-O-(1-carboxyvinyl)-3-phosphoshikimate + phosphate [RHEA:21256]
Step 7 of 7: chorismate synthase (EC 4.2.3.5). Genes: aroC (SAMN05518846_11270, A0A1I3YX94)
  5-O-(1-carboxyvinyl)-3-phosphoshikimate = chorismate + phosphate [RHEA:21020]
